Organism: Aeromicrobium camelliae. Proteins placed by automatic annotation (unreviewed entries).

Sub-pathway: GMP from XMP (L-Gln route)
Step 1 of 1: GMP synthase (glutamine-hydrolyzing) (EC 6.3.5.2). Genes: guaA (EHW97_06705, A0A3N6ZMM8)
  XMP + L-glutamine + ATP + H2O = GMP + L-glutamate + AMP + diphosphate + 2 H(+) [RHEA:11680]

Pathway: GMP biosynthesis (purine metabolism) in Aeromicrobium camelliae.
